# ECM-receptor interaction - Apteryx mantelli mantelli (North Island brown kiwi)
KEGG pathway aam04512
Organism: Apteryx mantelli mantelli (North Island brown kiwi) (Eukaryotes > Animals > Birds > Palaeognathae)
The steps and any description are KEGG's general ones. This genome's genes are matched to them by orthology.
Class: Environmental Information Processing > Signaling molecules and interaction

The extracellular matrix (ECM) consists of a complex mixture of structural and functional macromolecules and serves an important role in tissue and organ morphogenesis and in the maintenance of cell and tissue structure and function. Specific interactions between cells and the ECM are mediated by transmembrane molecules, mainly integrins and perhaps also proteoglycans, CD36, or other cell-surface-associated components. These interactions lead to a direct or indirect control of cellular activities such as adhesion, migration, differentiation, proliferation, and apoptosis. In addition, integrins function as mechanoreceptors and provide a force-transmitting physical link between the ECM and the cytoskeleton. Integrins are a family of glycosylated, heterodimeric transmembrane adhesion receptors that consist of noncovalently bound alpha- and beta-subunits.

## Interactions and regulation (reference wiring, genes placed by orthology)
COL1A2 group (COL1A2, COL4A4, COL4A5, COL4A3, COL4A1, COL4A2, COL6A3, COL6A1, COL6A2, COL9A1, COL9A3, 106487646 [COL1A], 106484126 [COL2A], 106482670 [COL4A], 106491159 [COL6A], 106496618 [COL9A]) activates ITGB1.
LAMC1 group (LAMC1, LAMB1, LAMA2, LAMA1, LAMA5, LAMA3, LAMA4, LAMB3, LAMB4, LAMC2, LAMC3, 106489385 [LAMB2]) activates ITGB1.
COL1A2 group activates the complex of ITGA2/106489819 [ITGA2] + ITGB1.
LAMC1 group activates the complex of ITGA2/106489819 [ITGA2] + ITGB1.
VTN activates the complex of ITGA8 + ITGB1.
TNR group (TNR, TNN, TNC, 106497245 [TN]) activates the complex of ITGA8 + ITGB1.
The complex of NPNT + FREM2/FREM1 + FRAS1 activates the complex of ITGA8 + ITGB1.
VTN activates the complex of ITGAV + 106485578 [ITGB3]/106485378 [ITGB3].
VWF activates the complex of ITGAV + 106485578 [ITGB3]/106485378 [ITGB3].
SPP1 activates the complex of ITGAV + 106485578 [ITGB3]/106485378 [ITGB3].
IBSP activates the complex of ITGAV + 106485578 [ITGB3]/106485378 [ITGB3].
DMP1 activates the complex of ITGAV + 106485578 [ITGB3]/106485378 [ITGB3].
106496654 [MEPE] activates the complex of ITGAV + 106485578 [ITGB3]/106485378 [ITGB3].
COL1A2 group activates CD44.
CD44 is linked to Hyaluronic acid via Hyaluronic acid.
LAMC1 group activates CD44.
COL1A2 group activates SDC1/SDC4.
CHAD activates the complex of ITGA2/106489819 [ITGA2] + ITGB1.
LAMC1 group activates the complex of ITGA3 + ITGB1.
RELN activates the complex of ITGA3 + ITGB1.
THBS1 group (THBS1, THBS3, COMP, THBS2) activates the complex of ITGA3 + ITGB1.
COL1A2 group activates the complex of ITGA3 + ITGB1.
TNR group activates the complex of ITGA9 + ITGB1.
SPP1 activates the complex of ITGA9 + ITGB1.
COL1A2 group activates the complex of ITGA9 + ITGB1.
LAMC1 group activates the complex of ITGA9 + ITGB1.
TNR group activates the complex of ITGAV + 106485578 [ITGB3]/106485378 [ITGB3].
THBS1 group activates the complex of ITGAV + 106485578 [ITGB3]/106485378 [ITGB3].
VTN activates 106485578 [ITGB3]/106485378 [ITGB3].
VWF activates 106485578 [ITGB3]/106485378 [ITGB3].
THBS1 group activates 106485578 [ITGB3]/106485378 [ITGB3].
THBS1 group activates SDC1/SDC4.
TNR group activates SDC1/SDC4.
LAMC1 group activates SV2A/106497425 [SV2].
SPP1 activates the complex of ITGA4 + ITGB1.
COL1A2 group activates ITGB1.
COL1A2 group activates the complex of ITGA11 + ITGB1.
VTN activates the complex of ITGAV + 106499039 [ITGB5]/106499040 [ITGB5].
IBSP activates the complex of ITGAV + 106499039 [ITGB5]/106499040 [ITGB5].
SPP1 activates the complex of ITGAV + 106499039 [ITGB5]/106499040 [ITGB5].
THBS1 group activates CD36.
VWF activates the complex of GP9 + GP1BB + GP1BA + GP5.
LAMC1 group activates the complex of ITGA6 + ITGB1.
SPP1 activates the complex of ITGAV + ITGB1.
VTN activates the complex of ITGAV + ITGB1.
TNR group activates the complex of ITGB6 + ITGAV.
COL1A2 group activates the complex of ITGB8 + ITGAV.
LAMC1 group activates the complex of ITGB8 + ITGAV.
LAMC1 group activates DAG1.
AGRN activates DAG1.
THBS1 group activates CD47.
LAMC1 group activates ITGB1.
VTN activates the complex of ITGB8 + ITGAV.
LAMC1 group activates the complex of ITGB4 + ITGA6.
HMMR is linked to Hyaluronic acid via Hyaluronic acid.

## Genes
106487646: collagen alpha-1(I) chain [K06236]
COL1A2 (106483393): collagen type I alpha 2 chain [K06236]
106484126: collagen alpha-1(II) chain-like [K19719]
COL4A4 (106485911): collagen type IV alpha 4 chain [K06237]
COL4A5 (106482661): collagen type IV alpha 5 chain [K06237]
106482670: collagen alpha-6(IV) chain-like [K06237]
COL4A3 (106485842): collagen type IV alpha 3 chain [K06237]
COL4A1 (106493997): collagen type IV alpha 1 chain [K06237]
COL4A2 (106493998): collagen type IV alpha 2 chain [K06237]
106491159: collagen alpha-4(VI) chain-like [K06238]
COL6A3 (106484387): collagen type VI alpha 3 chain [K06238]
COL6A1 (106482282): collagen type VI alpha 1 chain [K06238]
COL6A2 (106482286): collagen type VI alpha 2 chain [K06238]
106496618: collagen alpha-2(IX) chain-like [K08131]
COL9A1 (106492535): collagen type IX alpha 1 chain [K08131]
COL9A3 (106493499): collagen type IX alpha 3 chain [K08131]
LAMA2 (106497996): laminin subunit alpha 2 [K05637]
LAMA1 (106484524): laminin subunit alpha 1 [K05637]
LAMA5 (106492782): laminin subunit alpha 5 [K06240]
LAMA3 (106484867): laminin subunit alpha 3 [K06240]
LAMA4 (106489675): laminin subunit alpha 4 [K06241]
LAMB1 (106487735): laminin subunit beta 1 [K05636]
106489385: laminin subunit beta-2-like [K06243]
LAMB3 (106490981): laminin subunit beta 3 [K06244]
LAMB4 (106487734): laminin subunit beta 4 [K06245]
LAMC1 (106495749): laminin subunit gamma 1 [K05635]
LAMC2 (106495750): laminin subunit gamma 2 [K06246]
LAMC3 (106490315): laminin subunit gamma 3 [K06247]
CHAD (106500045): chondroadherin [K06248]
RELN (106485255): reelin [K06249; EC 3.4.21.-]
THBS1 (106482797): thrombospondin 1 [K16857]
THBS3 (106494326): thrombospondin 3 [K04659]
COMP (106496803): cartilage oligomeric matrix protein [K04659]
THBS2 (106487359): thrombospondin 2 [K04659]
SPP1 (106496659): secreted phosphoprotein 1 [K06250]
VTN (106484310): vitronectin [K06251]
106497245: tenascin-X-like [K06252]
TNR (106495744): tenascin R [K06252]
TNN (106495761): tenascin N [K06252]
TNC (106493704): tenascin C [K06252]
NPNT (106492117): nephronectin [K06824]
FRAS1 (106491816): Fraser extracellular matrix complex subunit 1 [K23379]
FREM2 (106489155): FRAS1 related extracellular matrix protein 2 [K23380]
FREM1 (106496069): FRAS1 related extracellular matrix 1 [K23380]
VWF (106488669): von Willebrand factor [K03900]
IBSP (106496653): integrin binding sialoprotein [K06253]
DMP1 (106496652): dentin matrix acidic phosphoprotein 1 [K23328]
106496654: ovocleidin-116-like [K26442]
AGRN (106495570): agrin [K06254]
106489819: integrin alpha-2-like [K06481]
ITGA2 (106499982): integrin subunit alpha 2 [K06481]
ITGA3 (106492755): integrin subunit alpha 3 [K06482]
ITGA4 (106499121): integrin subunit alpha 4 [K06483]
ITGA6 (106499243): integrin subunit alpha 6 [K06485]
ITGA8 (106483498): integrin subunit alpha 8 [K06584]
ITGA9 (106489001): integrin subunit alpha 9 [K06585]
ITGA11 (106492271): integrin subunit alpha 11 [K06587]
ITGAV (106499128): integrin subunit alpha V [K06487]
ITGB1 (106489947): integrin subunit beta 1 [K05719]
106485578: integrin beta-3-like [K06493]
106485378: integrin beta-3-like [K06493]
ITGB4 (106485674): integrin subunit beta 4 [K06525]
106499039: integrin beta-5-like [K06588]
106499040: integrin beta-5-like [K06588]
ITGB6 (106499136): integrin subunit beta 6 [K06589]
ITGB8 (106483431): integrin subunit beta 8 [K06591]
CD44 (106498266): CD44 molecule (Indian blood group) [K06256]
SDC1 (106487690): syndecan 1 [K06257]
SDC4 (106493375): syndecan 4 [K16338]
SV2A (106495944): synaptic vesicle glycoprotein 2A [K06258]
106497425: synaptic vesicle glycoprotein 2B-like [K06258]
CD36 (106485640): CD36 molecule [K06259]
GP5 (106498392): glycoprotein V platelet [K06260]
GP1BA (106499835): glycoprotein Ib platelet alpha subunit [K06261]
GP1BB (106486854): glycoprotein Ib platelet beta subunit [K06262]
GP9 (106488587): glycoprotein IX platelet [K06263]
DAG1 (106492183): dystroglycan 1 [K06265]
CD47 (106490696): CD47 molecule [K06266]
HMMR (106493626): hyaluronan mediated motility receptor [K06267]
